Pathway: Sphingolipid metabolism - Allosaccharopolyspora coralli
KEGG pathway sace00600
Organism: Allosaccharopolyspora coralli (Prokaryotes > Bacteria > Actinomycetota > Allosaccharopolyspora)
Projected from a reference pathway through KEGG orthologs, so not all of it need apply to this organism.
Class: Metabolism > Lipid metabolism

Reactions:
- N-Acylsphingosine => Sphingosine. N-Acylsphingosine + H2O <=> Fatty acid + Sphingosine (R01494, EC 3.5.1.23). Catalysed by neutral ceramidase: GIY23_05905.
- Dihydroceramide => Sphinganine. Dihydroceramide + H2O <=> Fatty acid + Sphinganine (R06518, EC 3.5.1.23). Catalysed by neutral ceramidase: GIY23_05905.
- Phytoceramide => Phytosphingosine. Phytoceramide + H2O <=> Fatty acid + Phytosphingosine (R06528, EC 3.5.1.23). Catalysed by neutral ceramidase: GIY23_05905.
- Lactosylceramide => Glucosylceramide. Lactosylceramide + H2O <=> Glucosylceramide + D-Galactose (R03355, EC 3.2.1.23). Catalysed by beta-galactosidase: GIY23_08505.
